Organism: Puccinia striiformis f. sp. tritici PST-78. Proteins placed by automatic annotation (unreviewed entries).

Sub-pathway: dUMP from dCTP (dUTP route)
Step 2 of 2: dUTP diphosphatase (EC 3.6.1.23). Genes: PSTG_00055 (A0A0L0W636)
  dUTP + H2O = dUMP + diphosphate + H(+) [RHEA:10248]

Pathway: dUMP biosynthesis (pyrimidine metabolism) in Puccinia striiformis f. sp. tritici PST-78.
